One subsystem of EMBL GEMs Methylovulum psychrotolerans HV10 M2, a genome-scale metabolic model of Methylovulum psychrotolerans HV10 M2: 139 reactions and 17 genes.
The model file names no subsystems; reactions are grouped by the subsystem or pathway that their identifiers have in BiGG, VMH, KEGG or MetaCyc, so a group may be only a fragment of its pathway.

reaction | equation | compartment | EC | gene rule | PMID
2-acyl-glycerophospho-ethanolamine acyltransferase (n-C14:0) | 2-Acyl-sn-glycero-3-phosphoethanolamine (n-C14:0) + ATP + Tetradecanoate (n-C14:0) → AMP + Phosphatidylethanolamine (ditetradecanoyl, n-C14:0) + Diphosphate | cytosol | - | WP_088618858.1 | -
2-acyl-glycerophospho-ethanolamine acyltransferase (n-C16:0) | 2-Acyl-sn-glycero-3-phosphoethanolamine (n-C16:0) + ATP + Hexadecanoate (n-C16:0) → AMP + Phosphatidylethanolamine (dihexadecanoyl, n-C16:0) + Diphosphate | cytosol | 2.3.1.40 | WP_088618858.1 | -
2-acyl-glycerophospho-ethanolamine acyltransferase (n-C16:1) | 2-Acyl-sn-glycero-3-phosphoethanolamine (n-C16:1) + ATP + Hexadecenoate (n-C16:1) → AMP + Phosphatidylethanolamine (dihexadec-9enoyl, n-C16:1) + Diphosphate | cytosol | - | WP_088618858.1 | -
2-acyl-glycerophospho-ethanolamine acyltransferase (n-C18:0) | 2-Acyl-sn-glycero-3-phosphoethanolamine (n-C18:0) + ATP + Octadecanoate (n-C18:0) → AMP + Phosphatidylethanolamine (dioctadecanoyl, n-C18:0) + Diphosphate | cytosol | 2.3.1.40 | WP_088618858.1 | -
2-acyl-glycerophospho-ethanolamine acyltransferase (n-C18:1) | 2-Acyl-sn-glycero-3-phosphoethanolamine (n-C18:1) + ATP + Octadecenoate (n-C18:1) → AMP + Phosphatidylethanolamine (dioctadec-11-enoyl, n-C18:1) + Diphosphate | cytosol | - | WP_088618858.1 | -
2-acyl-glycerophospho-glycerol acyltransferase (n-C14:0) | 2-Acyl-sn-glycero-3-phosphoglycerol (n-C14:0) + ATP + Tetradecanoate (n-C14:0) → AMP + Phosphatidylglycerol (ditetradecanoyl, n-C14:0) + Diphosphate | cytosol | - | WP_088618858.1 | -
2-acyl-glycerophospho-glycerol acyltransferase (n-C16:0) | 2-Acyl-sn-glycero-3-phosphoglycerol (n-C16:0) + ATP + Hexadecanoate (n-C16:0) → AMP + Phosphatidylglycerol (dihexadecanoyl, n-C16:0) + Diphosphate | cytosol | - | WP_088618858.1 | -
2-acyl-glycerophospho-glycerol acyltransferase (n-C16:1) | 2-Acyl-sn-glycero-3-phosphoglycerol (n-C16:1) + ATP + Hexadecenoate (n-C16:1) → AMP + Phosphatidylglycerol (dihexadec-9-enoyl, n-C16:1) + Diphosphate | cytosol | - | WP_088618858.1 | -
2-acyl-glycerophospho-glycerol acyltransferase (n-C18:0) | 2-Acyl-sn-glycero-3-phosphoglycerol (n-C18:0) + ATP + Octadecanoate (n-C18:0) → AMP + Phosphatidylglycerol (dioctadecanoyl, n-C18:0) + Diphosphate | cytosol | - | WP_088618858.1 | -
2-acyl-glycerophospho-glycerol acyltransferase (n-C18:1) | 2-Acyl-sn-glycero-3-phosphoglycerol (n-C18:1) + ATP + Octadecenoate (n-C18:1) → AMP + Phosphatidylglycerol (dioctadec-11-enoyl, n-C18:1) + Diphosphate | cytosol | - | WP_088618858.1 | -
Acyl-(acyl carrier protein):phosphate acyltransferase (C12:0) | Dodecanoyl-ACP (n-C12:0ACP) + H+ + Phosphate → Acyl carrier protein + Dodecanoly-phosphate (n-C12:0) | cytosol | - | WP_088620524.1 or (WP_088620524.1 and WP_088620528.1) | -
Acyl-phosphate:glycerol-3-phosphate acyltransferase (C12:0) | Dodecanoly-phosphate (n-C12:0) + Glycerol 3-phosphate → 1-dodecanoyl-sn-glycerol 3-phosphate + H+ + Phosphate | cytosol | - | WP_088618977.1 | -
1-tetradecanoyl-sn-glycerol 3-phosphate O-acyltransferase (n-C12:0) | 1-dodecanoyl-sn-glycerol 3-phosphate + Dodecanoyl-ACP (n-C12:0ACP) → Acyl carrier protein + 1,2-didodecanoyl-sn-glycerol 3-phosphate | cytosol | 2.3.1.51 | WP_088618437.1 or WP_088618999.1 | -
CDP-diacylglycerol synthetase (n-C12:0) | CTP + H+ + 1,2-didodecanoyl-sn-glycerol 3-phosphate → CDP-1,2-didodecanoylglycerol + Diphosphate | cytosol | 2.7.7.41 | WP_088620761.1 | -
Phosphatidylglycerol synthase (n-C12:0) | CDP-1,2-didodecanoylglycerol + Glycerol 3-phosphate → CMP + H+ + Phosphatidylglycerophosphate (didodecanoyl, n-C12:0) | cytosol | 2.7.8.5 | WP_088621672.1 | -
Phosphatidylglycerol phosphate phosphatase (n-C14:0) | H2O + Phosphatidylglycerophosphate (didodecanoyl, n-C12:0) → Phosphatidylglycerol (didodecanoyl, n-C12:0) + Phosphate | cytosol | 3.1.3.27 | WP_088617602.1 | -
Phosphatidylserine syntase (n-C12:0) | CDP-1,2-didodecanoylglycerol + L-Serine → CMP + H+ + Phosphatidylserine (didodecanoyl, n-C12:0) | cytosol | 2.7.8.8 | WP_088617842.1 | -
Phosphatidylserine decarboxylase (n-C12:0) | H+ + Phosphatidylserine (didodecanoyl, n-C12:0) → CO2 + Phosphatidylethanolamine (didodecanoyl, n-C12:0) | cytosol | 4.1.1.65 | WP_088618253.1 or WP_088618920.1 | -
Phosphatidate phosphatase (n-C12:0) | H2O + 1,2-didodecanoyl-sn-glycerol 3-phosphate → 1,2-Diacyl-sn-glycerol (didodecanoyl, n-C12:0) + Phosphate | cytosol | - | - | -
Diacylglycerol kinase (n-C12:0) | 1,2-Diacyl-sn-glycerol (didodecanoyl, n-C12:0) + ATP → ADP + H+ + 1,2-didodecanoyl-sn-glycerol 3-phosphate | cytosol | - | WP_088619854.1 | -
Acyl-(acyl carrier protein):phosphate acyltransferase (C14:0) | H+ + Myristoyl-ACP (n-C14:0ACP) + Phosphate → Acyl carrier protein + Tetradecanoyl-phosphate (n-C14:0) | cytosol | - | WP_088620524.1 or (WP_088620524.1 and WP_088620528.1) | -
Acyl-phosphate:glycerol-3-phosphate acyltransferase (C14:0) | Glycerol 3-phosphate + Tetradecanoyl-phosphate (n-C14:0) → 1-tetradecanoyl-sn-glycerol 3-phosphate + H+ + Phosphate | cytosol | - | WP_088618977.1 | -
1-tetradecanoyl-sn-glycerol 3-phosphate O-acyltransferase (n-C14:0) | 1-tetradecanoyl-sn-glycerol 3-phosphate + Myristoyl-ACP (n-C14:0ACP) → Acyl carrier protein + 1,2-ditetradecanoyl-sn-glycerol 3-phosphate | cytosol | 2.3.1.51 | WP_088618437.1 | -
CDP-diacylglycerol synthetase (n-C14:0) | CTP + H+ + 1,2-ditetradecanoyl-sn-glycerol 3-phosphate → CDP-1,2-ditetradecanoylglycerol + Diphosphate | cytosol | 2.7.7.41 | WP_088620761.1 | -
Phosphatidylglycerol synthase (n-C14:0) | CDP-1,2-ditetradecanoylglycerol + Glycerol 3-phosphate → CMP + H+ + Phosphatidylglycerophosphate (ditetradecanoyl, n-C14:0) | cytosol | - | WP_088621672.1 | -
Phosphatidate phosphatase (n-C14:0) | H2O + 1,2-ditetradecanoyl-sn-glycerol 3-phosphate → 1,2-Diacyl-sn-glycerol (ditetradecanoyl, n-C14:0) + Phosphate | cytosol | - | - | -
Diacylglycerol kinase (n-C14:0) | 1,2-Diacyl-sn-glycerol (ditetradecanoyl, n-C14:0) + ATP → ADP + H+ + 1,2-ditetradecanoyl-sn-glycerol 3-phosphate | cytosol | - | WP_088619854.1 | -
Acyl-(acyl carrier protein):phosphate acyltransferase (C14:1) | H+ + Phosphate + Cis-tetradec-7-enoyl-[acyl-carrier protein] (n-C14:1) → Acyl carrier protein + Tetradecanoyl-phosphate (n-C14:1) | cytosol | - | WP_088620524.1 or (WP_088620524.1 and WP_088620528.1) | -
Acyl-phosphate:glycerol-3-phosphate acyltransferase (C14:1) | Glycerol 3-phosphate + Tetradecanoyl-phosphate (n-C14:1) → 1-tetradec-7-enoyl-sn-glycerol 3-phosphate + H+ + Phosphate | cytosol | - | WP_088618977.1 | -
1-tetradec-7-enoyl-sn-glycerol 3-phosphate O-acyltransferase (n-C14:1) | 1-tetradec-7-enoyl-sn-glycerol 3-phosphate + Cis-tetradec-7-enoyl-[acyl-carrier protein] (n-C14:1) → Acyl carrier protein + 1,2-ditetradec-7-enoyl-sn-glycerol 3-phosphate | cytosol | 2.3.1.51 | WP_088618437.1 | -
CDP-diacylglycerol synthetase (n-C14:1) | CTP + H+ + 1,2-ditetradec-7-enoyl-sn-glycerol 3-phosphate → CDP-1,2-ditetradec-7-enoylglycerol + Diphosphate | cytosol | 2.7.7.41 | WP_088620761.1 | -
Phosphatidylglycerol synthase (n-C14:1) | CDP-1,2-ditetradec-7-enoylglycerol + Glycerol 3-phosphate → CMP + H+ + Phosphatidylglycerophosphate (ditetradec-7-enoyl, n-C14:1) | cytosol | - | WP_088621672.1 | -
Phosphatidate phosphatase (n-C14:1) | H2O + 1,2-ditetradec-7-enoyl-sn-glycerol 3-phosphate → 1,2-Diacyl-sn-glycerol (ditetradec-7-enoyl, n-C14:1) + Phosphate | cytosol | - | - | -
Diacylglycerol kinase (n-C14:1) | 1,2-Diacyl-sn-glycerol (ditetradec-7-enoyl, n-C14:1) + ATP → ADP + H+ + 1,2-ditetradec-7-enoyl-sn-glycerol 3-phosphate | cytosol | - | WP_088619854.1 | -
Acyl-(acyl carrier protein):phosphate acyltransferase (C16:0) | H+ + Palmitoyl-ACP (n-C16:0ACP) + Phosphate → Acyl carrier protein + Hexadecanoyl-phosphate (n-C16:0) | cytosol | - | WP_088620524.1 or (WP_088620524.1 and WP_088620528.1) | -
Acyl-phosphate:glycerol-3-phosphate acyltransferase (C16:0) | Glycerol 3-phosphate + Hexadecanoyl-phosphate (n-C16:0) → 1-hexadecanoyl-sn-glycerol 3-phosphate + H+ + Phosphate | cytosol | - | WP_088618977.1 | -
1-hexadecanoyl-sn-glycerol 3-phosphate O-acyltransferase (n-C16:0) | 1-hexadecanoyl-sn-glycerol 3-phosphate + Palmitoyl-ACP (n-C16:0ACP) → Acyl carrier protein + 1,2-dihexadecanoyl-sn-glycerol 3-phosphate | cytosol | 2.3.1.51 | WP_088618437.1 or WP_088618999.1 | -
CDP-diacylglycerol synthetase (n-C16:0) | CTP + H+ + 1,2-dihexadecanoyl-sn-glycerol 3-phosphate → CDP-1,2-dihexadecanoylglycerol + Diphosphate | cytosol | 2.7.7.41 | WP_088620761.1 | -
CDPPT160 | CDP-1,2-dihexadecanoylglycerol + Myo-Inositol → CMP + H+ + Phosphatidyl 1D myo inositol | cytosol | - | - | -
Phosphatidylglycerol synthase (n-C16:0) | CDP-1,2-dihexadecanoylglycerol + Glycerol 3-phosphate → CMP + H+ + Phosphatidylglycerophosphate (dihexadecanoyl, n-C16:0) | cytosol | 2.7.8.5 | WP_088621672.1 | -
Phosphatidylglycerol phosphate phosphatase (n-C16:0) | H2O + Phosphatidylglycerophosphate (dihexadecanoyl, n-C16:0) → Phosphatidylglycerol (dihexadecanoyl, n-C16:0) + Phosphate | cytosol | 3.1.3.27 | WP_088617602.1 | -
Phosphatidylserine syntase (n-C16:0) | CDP-1,2-dihexadecanoylglycerol + L-Serine → CMP + H+ + Phosphatidylserine (dihexadecanoyl, n-C16:0) | cytosol | 2.7.8.8 | WP_088617842.1 | -
Phosphatidylserine decarboxylase (n-C16:0) | H+ + Phosphatidylserine (dihexadecanoyl, n-C16:0) → CO2 + Phosphatidylethanolamine (dihexadecanoyl, n-C16:0) | cytosol | 4.1.1.65 | WP_088618253.1 or WP_088618920.1 | -
Phosphatidate phosphatase (n-C16:0) | H2O + 1,2-dihexadecanoyl-sn-glycerol 3-phosphate → 1,2-Diacyl-sn-glycerol (dihexadecanoyl, n-C16:0) + Phosphate | cytosol | 3.1.3.4 | WP_088619934.1 | -
Diacylglycerol kinase (n-C16:0) | 1,2-Diacyl-sn-glycerol (dihexadecanoyl, n-C16:0) + ATP → ADP + H+ + 1,2-dihexadecanoyl-sn-glycerol 3-phosphate | cytosol | 2.7.1.107 | WP_088619854.1 | -
Acyl-(acyl carrier protein):phosphate acyltransferase (C16:1) | H+ + Cis-hexadec-9-enoyl-[acyl-carrier protein] (n-C16:1) + Phosphate → Acyl carrier protein + Hexadecanoyl-phosphate (n-C16:1) | cytosol | - | WP_088620524.1 or (WP_088620524.1 and WP_088620528.1) | -
Acyl-phosphate:glycerol-3-phosphate acyltransferase (C16:1) | Glycerol 3-phosphate + Hexadecanoyl-phosphate (n-C16:1) → 1-hexadec-9-enoyl-sn-glycerol 3-phosphate + H+ + Phosphate | cytosol | - | WP_088618977.1 | -
1-hexadec-7-enoyl-sn-glycerol 3-phosphate O-acyltransferase (n-C16:1) | 1-hexadec-9-enoyl-sn-glycerol 3-phosphate + Cis-hexadec-9-enoyl-[acyl-carrier protein] (n-C16:1) → Acyl carrier protein + 1,2-dihexadec-9-enoyl-sn-glycerol 3-phosphate | cytosol | 2.3.1.51 | WP_088618437.1 or WP_088618999.1 | -
CDP-diacylglycerol synthetase (n-C16:1) | CTP + H+ + 1,2-dihexadec-9-enoyl-sn-glycerol 3-phosphate → CDP-1,2-dihexadec-9-enoylglycerol + Diphosphate | cytosol | 2.7.7.41 | WP_088620761.1 | -
Phosphatidylglycerol synthase (n-C16:1) | CDP-1,2-dihexadec-9-enoylglycerol + Glycerol 3-phosphate → CMP + H+ + Phosphatidylglycerophosphate (dihexadec-9-enoyl, n-C16:1) | cytosol | 2.7.8.5 | WP_088621672.1 | -
Phosphatidylglycerol phosphate phosphatase (n-C16:1) | H2O + Phosphatidylglycerophosphate (dihexadec-9-enoyl, n-C16:1) → Phosphatidylglycerol (dihexadec-9-enoyl, n-C16:1) + Phosphate | cytosol | 3.1.3.27 | WP_088617602.1 | -
Phosphatidylserine syntase (n-C16:1) | CDP-1,2-dihexadec-9-enoylglycerol + L-Serine → CMP + H+ + Phosphatidylserine (dihexadec-9-enoyl, n-C16:1) | cytosol | 2.7.8.8 | WP_088617842.1 | -
Phosphatidylserine decarboxylase (n-C16:1) | H+ + Phosphatidylserine (dihexadec-9-enoyl, n-C16:1) → CO2 + Phosphatidylethanolamine (dihexadec-9enoyl, n-C16:1) | cytosol | 4.1.1.65 | WP_088618253.1 or WP_088618920.1 | -
Phosphatidate phosphatase (n-C16:1) | H2O + 1,2-dihexadec-9-enoyl-sn-glycerol 3-phosphate → 1,2-Diacyl-sn-glycerol (dihexadec-9-enoyl, n-C16:1) + Phosphate | cytosol | - | - | -
Diacylglycerol kinase (n-C16:1) | 1,2-Diacyl-sn-glycerol (dihexadec-9-enoyl, n-C16:1) + ATP → ADP + H+ + 1,2-dihexadec-9-enoyl-sn-glycerol 3-phosphate | cytosol | - | WP_088619854.1 | -
Acyl-(acyl carrier protein):phosphate acyltransferase (C18:0) | H+ + Octadecanoyl-ACP (n-C18:0ACP) + Phosphate → Acyl carrier protein + Octadecanoyl-phosphate (n-C18:0) | cytosol | - | WP_088620524.1 or (WP_088620524.1 and WP_088620528.1) | -
Acyl-phosphate:glycerol-3-phosphate acyltransferase (C18:0) | Glycerol 3-phosphate + Octadecanoyl-phosphate (n-C18:0) → 1-octadecanoyl-sn-glycerol 3-phosphate + H+ + Phosphate | cytosol | - | WP_088618977.1 | -
1-octadecanoyl-sn-glycerol 3-phosphate O-acyltransferase (n-C18:0) | 1-octadecanoyl-sn-glycerol 3-phosphate + Octadecanoyl-ACP (n-C18:0ACP) → Acyl carrier protein + 1,2-dioctadecanoyl-sn-glycerol 3-phosphate | cytosol | 2.3.1.51 | WP_088618437.1 or WP_088618999.1 | -
CDP-diacylglycerol synthetase (n-C18:0) | CTP + H+ + 1,2-dioctadecanoyl-sn-glycerol 3-phosphate → CDP-1,2-dioctadecanoylglycerol + Diphosphate | cytosol | 2.7.7.41 | WP_088620761.1 | -
Phosphatidylglycerol synthase (n-C18:0) | CDP-1,2-dioctadecanoylglycerol + Glycerol 3-phosphate → CMP + H+ + Phosphatidylglycerophosphate (dioctadecanoyl, n-C18:0) | cytosol | 2.7.8.5 | WP_088621672.1 | -
Phosphatidylglycerol phosphate phosphatase (n-C18:0) | H2O + Phosphatidylglycerophosphate (dioctadecanoyl, n-C18:0) → Phosphatidylglycerol (dioctadecanoyl, n-C18:0) + Phosphate | cytosol | 3.1.3.27 | WP_088617602.1 | -
Phosphatidylserine syntase (n-C18:0) | CDP-1,2-dioctadecanoylglycerol + L-Serine → CMP + H+ + Phosphatidylserine (dioctadecanoyl, n-C18:0) | cytosol | 2.7.8.8 | WP_088617842.1 | -
Phosphatidylserine decarboxylase (n-C18:0) | H+ + Phosphatidylserine (dioctadecanoyl, n-C18:0) → CO2 + Phosphatidylethanolamine (dioctadecanoyl, n-C18:0) | cytosol | 4.1.1.65 | WP_088618253.1 or WP_088618920.1 | -
Phosphatidate phosphatase (n-C18:0) | H2O + 1,2-dioctadecanoyl-sn-glycerol 3-phosphate → 1,2-Diacyl-sn-glycerol (dioctadecanoyl, n-C18:0) + Phosphate | cytosol | - | - | -
Diacylglycerol kinase (n-C18:0) | 1,2-Diacyl-sn-glycerol (dioctadecanoyl, n-C18:0) + ATP → ADP + H+ + 1,2-dioctadecanoyl-sn-glycerol 3-phosphate | cytosol | - | WP_088619854.1 | -
Acyl-(acyl carrier protein):phosphate acyltransferase (C18:1) | H+ + Cis-octadec-11-enoyl-[acyl-carrier protein] (n-C18:1) + Phosphate → Acyl carrier protein + Octadecanoyl-phosphate (n-C18:1) | cytosol | - | WP_088620524.1 or (WP_088620524.1 and WP_088620528.1) | -
Acyl-phosphate:glycerol-3-phosphate acyltransferase (C18:1) | Glycerol 3-phosphate + Octadecanoyl-phosphate (n-C18:1) → 1-octadec-11-enoyl-sn-glycerol 3-phosphate + H+ + Phosphate | cytosol | - | WP_088618977.1 | -
1-octadec-7-enoyl-sn-glycerol 3-phosphate O-acyltransferase (n-C18:1) | 1-octadec-11-enoyl-sn-glycerol 3-phosphate + Cis-octadec-11-enoyl-[acyl-carrier protein] (n-C18:1) → Acyl carrier protein + 1,2-dioctadec-11-enoyl-sn-glycerol 3-phosphate | cytosol | 2.3.1.51 | WP_088618437.1 or WP_088618999.1 | -
CDP-diacylglycerol synthetase (n-C18:1) | CTP + H+ + 1,2-dioctadec-11-enoyl-sn-glycerol 3-phosphate → CDP-1,2-dioctadec-11-enoylglycerol + Diphosphate | cytosol | 2.7.7.41 | WP_088620761.1 | -
Phosphatidylglycerol synthase (n-C18:1) | CDP-1,2-dioctadec-11-enoylglycerol + Glycerol 3-phosphate → CMP + H+ + Phosphatidylglycerophosphate (dioctadec-11-enoyl, n-C18:1) | cytosol | 2.7.8.5 | WP_088621672.1 | -
Phosphatidylglycerol phosphate phosphatase (n-C18:1) | H2O + Phosphatidylglycerophosphate (dioctadec-11-enoyl, n-C18:1) → Phosphatidylglycerol (dioctadec-11-enoyl, n-C18:1) + Phosphate | cytosol | 3.1.3.27 | WP_088617602.1 | -
Phosphatidylserine syntase (n-C18:1) | CDP-1,2-dioctadec-11-enoylglycerol + L-Serine → CMP + H+ + Phosphatidylserine (dioctadec-11-enoyl, n-C18:1) | cytosol | 2.7.8.8 | WP_088617842.1 | -
Phosphatidylserine decarboxylase (n-C18:1) | H+ + Phosphatidylserine (dioctadec-11-enoyl, n-C18:1) → CO2 + Phosphatidylethanolamine (dioctadec-11-enoyl, n-C18:1) | cytosol | 4.1.1.65 | WP_088618253.1 or WP_088618920.1 | -
Phosphatidate phosphatase (n-C18:1) | H2O + 1,2-dioctadec-11-enoyl-sn-glycerol 3-phosphate → 1,2-Diacyl-sn-glycerol (dioctadec-11-enoyl, n-C18:1) + Phosphate | cytosol | - | - | -
Diacylglycerol kinase (n-C18:1) | 1,2-Diacyl-sn-glycerol (dioctadec-11-enoyl, n-C18:1) + ATP → ADP + H+ + 1,2-dioctadec-11-enoyl-sn-glycerol 3-phosphate | cytosol | - | WP_088619854.1 | -
Glycerol-3-phosphate dehydrogenase (NADP) | Dihydroxyacetone phosphate + H+ + NADPH → Glycerol 3-phosphate + NADP+ | cytosol | 1.1.1.94 | WP_088618647.1 | -
Lysophospholipase L2 (2-acylglycerophosphotidate, n-C14:1) | 2-tetradec-7-enoyl-sn-glycerol 3-phosphate + H2O → Glycerol 3-phosphate + 2 H+ + Tetradecenoate (n-C14:1) | cytosol | 3.1.1.5 | - | -
2-acyl-glycerophospho-ethanolamine acyltransferase (n-C14:1) | 2-Acyl-sn-glycero-3-phosphoethanolamine (n-C14:1) + ATP + Tetradecenoate (n-C14:1) → AMP + Phosphatidylethanolamine (ditetradec-7-enoyl, n-C14:1) + Diphosphate | cytosol | - | WP_088618858.1 | -
2-acyl-glycerophospho-glycerol acyltransferase (n-C14:1) | 2-Acyl-sn-glycero-3-phosphoglycerol (n-C14:1) + ATP + Tetradecenoate (n-C14:1) → AMP + Phosphatidylglycerol (ditetradec-7-enoyl, n-C14:1) + Diphosphate | cytosol | - | WP_088618858.1 | -
Lysophospholipase L2 (2-acylglycerophosphoethanolamine, n-C12:0) | 2-Acyl-sn-glycero-3-phosphoethanolamine (n-C12:0) + H2O → Dodecanoate (n-C12:0) + Sn-Glycero-3-phosphoethanolamine + H+ | cytosol | - | - | -
2-acyl-glycerophospho-ethanolamine acyltransferase (n-C12:0) | 2-Acyl-sn-glycero-3-phosphoethanolamine (n-C12:0) + ATP + Dodecanoate (n-C12:0) → AMP + Phosphatidylethanolamine (didodecanoyl, n-C12:0) + Diphosphate | cytosol | - | WP_088618858.1 | -
2-acyl-glycerophospho-glycerol acyltransferase (n-C12:0) | 2-Acyl-sn-glycero-3-phosphoglycerol (n-C12:0) + ATP + Dodecanoate (n-C12:0) → AMP + Phosphatidylglycerol (didodecanoyl, n-C12:0) + Diphosphate | cytosol | - | WP_088618858.1 | -
Glycerophosphodiester phosphodiesterase (Glycerophosphoethanolamine) | Sn-Glycero-3-phosphoethanolamine + H2O → Ethanolamine + Glycerol 3-phosphate + H+ | cytosol | 3.1.4.46 | - | -
Phosphatidylglycerol phosphate phosphatase (periplasm, n-C14:0) | H2O + Phosphatidylglycerophosphate (didodecanoyl, n-C12:0) → Phosphatidylglycerol (didodecanoyl, n-C12:0) + Phosphate | periplasm | 3.1.3.27 | WP_088617602.1 | -
Cardiolipin synthase (periplasmic, n-C12:0) | 2 Phosphatidylglycerol (didodecanoyl, n-C12:0) ⇌ Cardiolipin (tetradodecanoyl, n-C12:0) + Glycerol | periplasm | - | WP_088620933.1 | -
Cardiolipin hydrolase (periplasm, n-C12:0) | Cardiolipin (tetradodecanoyl, n-C12:0) + H2O → H+ + 1,2-didodecanoyl-sn-glycerol 3-phosphate + Phosphatidylglycerol (didodecanoyl, n-C12:0) | periplasm | - | - | -
Phospholipase A2 (phosphatidate, n-C12:0) (periplasm) | H2O + 1,2-didodecanoyl-sn-glycerol 3-phosphate → 1-dodecanoyl-sn-glycerol 3-phosphate + Dodecanoate (n-C12:0) + H+ | periplasm | 3.1.1.4 | - | -
Lysophospholipase L1 (2-acylglycerophosphotidate, n-C12:0) (periplasm) | 1-dodecanoyl-sn-glycerol 3-phosphate + H2O → Dodecanoate (n-C12:0) + Glycerol 3-phosphate + H+ | periplasm | 3.1.1.5 | WP_088621592.1 | -
Phospholipase A1 (phosphatidylglycerol, n-C12:0) (periplasm) | H2O + Phosphatidylglycerol (didodecanoyl, n-C12:0) → 2-Acyl-sn-glycero-3-phosphoglycerol (n-C12:0) + Dodecanoate (n-C12:0) + H+ | periplasm | - | - | -
Cardiolipin synthase (periplasmic, n-C14:0) | 2 Phosphatidylglycerol (ditetradecanoyl, n-C14:0) ⇌ Cardiolipin (tetratetradecanoyl, n-C14:0) + Glycerol | periplasm | - | WP_088620933.1 | -
Cardiolipin hydrolase (periplasm, n-C14:0) | Cardiolipin (tetratetradecanoyl, n-C14:0) + H2O → H+ + 1,2-ditetradecanoyl-sn-glycerol 3-phosphate + Phosphatidylglycerol (ditetradecanoyl, n-C14:0) | periplasm | - | - | -
Phospholipase A2 (phosphatidate, n-C14:0) (periplasm) | H2O + 1,2-ditetradecanoyl-sn-glycerol 3-phosphate → 1-tetradecanoyl-sn-glycerol 3-phosphate + H+ + Tetradecanoate (n-C14:0) | periplasm | 3.1.1.4 | - | -
Lysophospholipase L1 (2-acylglycerophosphotidate, n-C14:0) (periplasm) | 1-tetradecanoyl-sn-glycerol 3-phosphate + H2O → Glycerol 3-phosphate + H+ + Tetradecanoate (n-C14:0) | periplasm | 3.1.1.5 | WP_088621592.1 | -
Phospholipase A1 (phosphatidylglycerol, n-C14:0) (periplasm) | H2O + Phosphatidylglycerol (ditetradecanoyl, n-C14:0) → 2-Acyl-sn-glycero-3-phosphoglycerol (n-C14:0) + H+ + Tetradecanoate (n-C14:0) | periplasm | - | - | -
Cardiolipin synthase (periplasmic, n-C14:1) | 2 Phosphatidylglycerol (ditetradec-7-enoyl, n-C14:1) ⇌ Cardiolipin (tetratetradec-7-enoyl, n-C14:1) + Glycerol | periplasm | - | WP_088620933.1 | -
Cardiolipin hydrolase (periplasm, n-C14:1) | Cardiolipin (tetratetradec-7-enoyl, n-C14:1) + H2O → H+ + 1,2-ditetradec-7-enoyl-sn-glycerol 3-phosphate + Phosphatidylglycerol (ditetradec-7-enoyl, n-C14:1) | periplasm | - | - | -
Phospholipase A1 (phosphatidate, n-C14:1) (periplasm) | H2O + 1,2-ditetradec-7-enoyl-sn-glycerol 3-phosphate → 2-tetradec-7-enoyl-sn-glycerol 3-phosphate + Tetradecenoate (n-C14:1) | periplasm | 3.1.1.32 | - | -
Phospholipase A1 (phosphatidylglycerol, n-C14:1) (periplasm) | H2O + Phosphatidylglycerol (ditetradec-7-enoyl, n-C14:1) → 2-Acyl-sn-glycero-3-phosphoglycerol (n-C14:1) + H+ + Tetradecenoate (n-C14:1) | periplasm | - | - | -
Cardiolipin synthase (periplasmic, n-C16:0) | 2 Phosphatidylglycerol (dihexadecanoyl, n-C16:0) ⇌ Cardiolipin (tetrahexadecanoyl, n-C16:0) + Glycerol | periplasm | - | WP_088620933.1 | -
Cardiolipin hydrolase (periplasm, n-C16:0) | Cardiolipin (tetrahexadecanoyl, n-C16:0) + H2O → H+ + 1,2-dihexadecanoyl-sn-glycerol 3-phosphate + Phosphatidylglycerol (dihexadecanoyl, n-C16:0) | periplasm | - | - | -
Phospholipase A2 (phosphatidate, n-C16:0) (periplasm) | H2O + 1,2-dihexadecanoyl-sn-glycerol 3-phosphate → 1-hexadecanoyl-sn-glycerol 3-phosphate + H+ + Hexadecanoate (n-C16:0) | periplasm | 3.1.1.4 | - | -
Lysophospholipase L1 (2-acylglycerophosphotidate, n-C16:0) (periplasm) | 1-hexadecanoyl-sn-glycerol 3-phosphate + H2O → Glycerol 3-phosphate + H+ + Hexadecanoate (n-C16:0) | periplasm | 3.1.1.5 | WP_088621592.1 | -
Phospholipase A1 (phosphatidylglycerol, n-C16:0) (periplasm) | H2O + Phosphatidylglycerol (dihexadecanoyl, n-C16:0) → 2-Acyl-sn-glycero-3-phosphoglycerol (n-C16:0) + H+ + Hexadecanoate (n-C16:0) | periplasm | - | - | -
Cardiolipin synthase (periplasmic, n-C16:1) | 2 Phosphatidylglycerol (dihexadec-9-enoyl, n-C16:1) ⇌ Cardiolipin (tetrahexadec-9-enoyl, n-C16:1) + Glycerol | periplasm | - | WP_088620933.1 | -
Cardiolipin hydrolase (periplasm, n-C16:1) | Cardiolipin (tetrahexadec-9-enoyl, n-C16:1) + H2O → H+ + 1,2-dihexadec-9-enoyl-sn-glycerol 3-phosphate + Phosphatidylglycerol (dihexadec-9-enoyl, n-C16:1) | periplasm | - | - | -
Phospholipase A2 (phosphatidate, n-C16:1) (periplasm) | H2O + 1,2-dihexadec-9-enoyl-sn-glycerol 3-phosphate → 1-hexadec-9-enoyl-sn-glycerol 3-phosphate + H+ + Hexadecenoate (n-C16:1) | periplasm | - | - | -
Lysophospholipase L1 (2-acylglycerophosphotidate, n-C16:1) (periplasm) | 1-hexadec-9-enoyl-sn-glycerol 3-phosphate + H2O → Glycerol 3-phosphate + H+ + Hexadecenoate (n-C16:1) | periplasm | - | WP_088621592.1 | -
Phospholipase A1 (phosphatidylglycerol, n-C16:1) (periplasm) | H2O + Phosphatidylglycerol (dihexadec-9-enoyl, n-C16:1) → 2-Acyl-sn-glycero-3-phosphoglycerol (n-C16:1) + H+ + Hexadecenoate (n-C16:1) | periplasm | - | - | -
Cardiolipin synthase (periplasmic, n-C18:0) | 2 Phosphatidylglycerol (dioctadecanoyl, n-C18:0) ⇌ Cardiolipin (tetraoctadecanoyl, n-C18:0) + Glycerol | periplasm | - | WP_088620933.1 | -
Cardiolipin hydrolase (periplasm, n-C18:0) | Cardiolipin (tetraoctadecanoyl, n-C18:0) + H2O → H+ + 1,2-dioctadecanoyl-sn-glycerol 3-phosphate + Phosphatidylglycerol (dioctadecanoyl, n-C18:0) | periplasm | - | - | -
Phospholipase A2 (phosphatidate, n-C18:0) (periplasm) | H2O + 1,2-dioctadecanoyl-sn-glycerol 3-phosphate → 1-octadecanoyl-sn-glycerol 3-phosphate + H+ + Octadecanoate (n-C18:0) | periplasm | 3.1.1.4 | - | -
Lysophospholipase L1 (2-acylglycerophosphotidate, n-C18:0) (periplasm) | 1-octadecanoyl-sn-glycerol 3-phosphate + H2O → Glycerol 3-phosphate + H+ + Octadecanoate (n-C18:0) | periplasm | 3.1.1.5 | WP_088621592.1 | -
Phospholipase A1 (phosphatidylglycerol, n-C18:0) (periplasm) | H2O + Phosphatidylglycerol (dioctadecanoyl, n-C18:0) → 2-Acyl-sn-glycero-3-phosphoglycerol (n-C18:0) + H+ + Octadecanoate (n-C18:0) | periplasm | - | - | -
Cardiolipin synthase (periplasmic, n-C18:1) | 2 Phosphatidylglycerol (dioctadec-11-enoyl, n-C18:1) ⇌ Cardiolipin (tetraoctadec-11-enoyl, n-C18:1) + Glycerol | periplasm | - | WP_088620933.1 | -
Cardiolipin hydrolase (periplasm, n-C18:1) | Cardiolipin (tetraoctadec-11-enoyl, n-C18:1) + H2O → H+ + 1,2-dioctadec-11-enoyl-sn-glycerol 3-phosphate + Phosphatidylglycerol (dioctadec-11-enoyl, n-C18:1) | periplasm | - | - | -
Phospholipase A2 (phosphatidate, n-C18:1) (periplasm) | H2O + 1,2-dioctadec-11-enoyl-sn-glycerol 3-phosphate → 1-octadec-11-enoyl-sn-glycerol 3-phosphate + H+ + Octadecenoate (n-C18:1) | periplasm | - | - | -
Lysophospholipase L1 (2-acylglycerophosphotidate, n-C18:1) (periplasm) | 1-octadec-11-enoyl-sn-glycerol 3-phosphate + H2O → Glycerol 3-phosphate + H+ + Octadecenoate (n-C18:1) | periplasm | - | WP_088621592.1 | -
Phospholipase A1 (phosphatidylglycerol, n-C18:1) (periplasm) | H2O + Phosphatidylglycerol (dioctadec-11-enoyl, n-C18:1) → 2-Acyl-sn-glycero-3-phosphoglycerol (n-C18:1) + H+ + Octadecenoate (n-C18:1) | periplasm | - | - | -
Phosphatidylglycerol phosphate phosphatase (periplasm, n-C14:0) | H2O + Phosphatidylglycerophosphate (ditetradecanoyl, n-C14:0) → Phosphatidylglycerol (ditetradecanoyl, n-C14:0) + Phosphate | periplasm | - | - | -
Phosphatidylglycerol phosphate phosphatase (periplasm, n-C14:1) | H2O + Phosphatidylglycerophosphate (ditetradec-7-enoyl, n-C14:1) → Phosphatidylglycerol (ditetradec-7-enoyl, n-C14:1) + Phosphate | periplasm | - | - | -
Phosphatidylglycerol phosphate phosphatase (periplasm, n-C16:0) | H2O + Phosphatidylglycerophosphate (dihexadecanoyl, n-C16:0) → Phosphatidylglycerol (dihexadecanoyl, n-C16:0) + Phosphate | periplasm | 3.1.3.27 | WP_088617602.1 | -
Phosphatidylglycerol phosphate phosphatase (periplasm, n-C16:1) | H2O + Phosphatidylglycerophosphate (dihexadec-9-enoyl, n-C16:1) → Phosphatidylglycerol (dihexadec-9-enoyl, n-C16:1) + Phosphate | periplasm | 3.1.3.27 | WP_088617602.1 | -
Phosphatidylglycerol phosphate phosphatase (periplasm, n-C18:0) | H2O + Phosphatidylglycerophosphate (dioctadecanoyl, n-C18:0) → Phosphatidylglycerol (dioctadecanoyl, n-C18:0) + Phosphate | periplasm | 3.1.3.27 | WP_088617602.1 | -
Phosphatidylglycerol phosphate phosphatase (periplasm, n-C18:1) | H2O + Phosphatidylglycerophosphate (dioctadec-11-enoyl, n-C18:1) → Phosphatidylglycerol (dioctadec-11-enoyl, n-C18:1) + Phosphate | periplasm | 3.1.3.27 | WP_088617602.1 | -
Phospholipase A1 (phosphatidylethanolamine, n-C12:0) (periplasm) | H2O + Phosphatidylethanolamine (didodecanoyl, n-C12:0) → 2-Acyl-sn-glycero-3-phosphoethanolamine (n-C12:0) + Dodecanoate (n-C12:0) + H+ | periplasm | - | - | -
Phospholipase A1 (phosphatidylethanolamine, n-C14:0) (periplasm) | H2O + Phosphatidylethanolamine (ditetradecanoyl, n-C14:0) → 2-Acyl-sn-glycero-3-phosphoethanolamine (n-C14:0) + H+ + Tetradecanoate (n-C14:0) | periplasm | - | - | -
Phospholipase A1 (phosphatidylethanolamine, n-C14:1) (periplasm) | H2O + Phosphatidylethanolamine (ditetradec-7-enoyl, n-C14:1) → 2-Acyl-sn-glycero-3-phosphoethanolamine (n-C14:1) + H+ + Tetradecenoate (n-C14:1) | periplasm | - | - | -
Phospholipase A1 (phosphatidylethanolamine, n-C16:0) (periplasm) | H2O + Phosphatidylethanolamine (dihexadecanoyl, n-C16:0) → 2-Acyl-sn-glycero-3-phosphoethanolamine (n-C16:0) + H+ + Hexadecanoate (n-C16:0) | periplasm | 3.1.1.32 | - | -
Phospholipase A1 (phosphatidylethanolamine, n-C16:1) (periplasm) | H2O + Phosphatidylethanolamine (dihexadec-9enoyl, n-C16:1) → 2-Acyl-sn-glycero-3-phosphoethanolamine (n-C16:1) + H+ + Hexadecenoate (n-C16:1) | periplasm | - | - | -
Phospholipase A1 (phosphatidylethanolamine, n-C18:0) (periplasm) | H2O + Phosphatidylethanolamine (dioctadecanoyl, n-C18:0) → 2-Acyl-sn-glycero-3-phosphoethanolamine (n-C18:0) + H+ + Octadecanoate (n-C18:0) | periplasm | 3.1.1.32 | - | -
Phospholipase A1 (phosphatidylethanolamine, n-C18:1) (periplasm) | H2O + Phosphatidylethanolamine (dioctadec-11-enoyl, n-C18:1) → 2-Acyl-sn-glycero-3-phosphoethanolamine (n-C18:1) + H+ + Octadecenoate (n-C18:1) | periplasm | - | - | -
Phospholipase A2 (phosphatidylethanolamine, n-C16:0) (periplasm) | H2O + Phosphatidylethanolamine (dihexadecanoyl, n-C16:0) → 1-Acyl-sn-glycero-3-phosphoethanolamine (n-C16:0) + H+ + Hexadecanoate (n-C16:0) | periplasm | - | - | -
Lysophospholipase L1 (2-acylglycerophosphoethanolamine, n-C16:0) (periplasm) | 1-Acyl-sn-glycero-3-phosphoethanolamine (n-C16:0) + H2O → Sn-Glycero-3-phosphoethanolamine + H+ + Hexadecanoate (n-C16:0) | periplasm | - | WP_088621592.1 | -
Phospholipase A2 (phosphatidylethanolamine, n-C16:1) (periplasm) | H2O + Phosphatidylethanolamine (dihexadec-9enoyl, n-C16:1) → 1-Acyl-sn-glycero-3-phosphoethanolamine (n-C16:1) + H+ + Hexadecenoate (n-C16:1) | periplasm | - | - | -
Lysophospholipase L1 (2-acylglycerophosphoethanolamine, n-C16:1) (periplasm) | 1-Acyl-sn-glycero-3-phosphoethanolamine (n-C16:1) + H2O → Sn-Glycero-3-phosphoethanolamine + H+ + Hexadecenoate (n-C16:1) | periplasm | - | WP_088621592.1 | -
Phospholipase A2 (phosphatidylethanolamine, n-C18:0) (periplasm) | H2O + Phosphatidylethanolamine (dioctadecanoyl, n-C18:0) → 1-Acyl-sn-glycero-3-phosphoethanolamine (n-C18:0) + H+ + Octadecanoate (n-C18:0) | periplasm | - | - | -
Lysophospholipase L1 (2-acylglycerophosphoethanolamine, n-C18:0) (periplasm) | 1-Acyl-sn-glycero-3-phosphoethanolamine (n-C18:0) + H2O → Sn-Glycero-3-phosphoethanolamine + H+ + Octadecanoate (n-C18:0) | periplasm | - | WP_088621592.1 | -
Phospholipase A2 (phosphatidylethanolamine, n-C18:1) (periplasm) | H2O + Phosphatidylethanolamine (dioctadec-11-enoyl, n-C18:1) → 1-Acyl-sn-glycero-3-phosphoethanolamine (n-C18:1) + H+ + Octadecenoate (n-C18:1) | periplasm | - | - | -
Lysophospholipase L1 (2-acylglycerophosphoethanolamine, n-C18:1) (periplasm) | 1-Acyl-sn-glycero-3-phosphoethanolamine (n-C18:1) + H2O → Sn-Glycero-3-phosphoethanolamine + H+ + Octadecenoate (n-C18:1) | periplasm | - | WP_088621592.1 | -

Genes: WP_088618858.1, WP_088620524.1, WP_088620528.1, WP_088618437.1, WP_088618999.1, WP_088618977.1, WP_088620933.1, WP_088619854.1, WP_088620761.1, WP_088618647.1, WP_088621592.1, WP_088619934.1, WP_088617602.1, WP_088621672.1, WP_088618253.1, WP_088618920.1, WP_088617842.1

Subsystem: Glycerophospholipid metabolism